Organism: Acetivibrio thermocellus ATCC 27405. Proteins placed by automatic annotation (unreviewed entries).

Sub-pathway: L-cysteine from L-serine
Step 1 of 2: serine O-acetyltransferase (EC 2.3.1.30). Genes: Cthe_2066 (A3DH44)
  L-serine + acetyl-CoA = O-acetyl-L-serine + CoA [RHEA:24560]
Step 2 of 2: cysteine synthase (EC 2.5.1.47). Genes: Cthe_1840 (A3DGI2)
  O-acetyl-L-serine + hydrogen sulfide = L-cysteine + acetate [RHEA:14829]

Pathway: L-cysteine biosynthesis (amino-acid biosynthesis) in Acetivibrio thermocellus ATCC 27405.
